A KEGG organism pathway
Organism: Acidaminococcus intestini (Prokaryotes > Bacteria > other Bacillota > Acidaminococcus)
Derived from the reference map by orthology, which does not show that the pathway is active here.

Reaction sequence 1:
(1) 5-Phospho-alpha-D-ribose 1-diphosphate <=> 1-(5-Phospho-D-ribosyl)-ATP. 1-(5-Phospho-D-ribosyl)-ATP + Diphosphate <=> ATP + 5-Phospho-alpha-D-ribose 1-diphosphate (R01071, EC 2.4.2.17). Catalysed by ATP phosphoribosyltransferase: hisG (Acin_0888); ATP phosphoribosyltransferase regulatory subunit: hisZ (Acin_0887).
(2) 1-(5-Phospho-D-ribosyl)-ATP => Phosphoribosyl-AMP. 1-(5-Phospho-D-ribosyl)-ATP + H2O <=> Phosphoribosyl-AMP + Diphosphate (R04035, EC 3.6.1.31). Catalysed by phosphoribosyl-AMP cyclohydrolase / phosphoribosyl-ATP pyrophosphohydrolase: hisIE (Acin_0896).
(3) Phosphoribosyl-AMP => 5-(5-Phospho-D-ribosylaminoformimino)-1-(5-phosphoribosyl)-imidazole-4-carboxamide. Phosphoribosyl-AMP + H2O <=> 5-(5-Phospho-D-ribosylaminoformimino)-1-(5-phosphoribosyl)-imidazole-4-carboxamide (R04037, EC 3.5.4.19). Catalysed by phosphoribosyl-AMP cyclohydrolase / phosphoribosyl-ATP pyrophosphohydrolase: hisIE.
(4) 5-(5-Phospho-D-ribosylaminoformimino)-1-(5-phosphoribosyl)-imidazole-4-carboxamide <=> N-(5'-Phospho-D-1'-ribulosylformimino)-5-amino-1-(5''-phospho-D-ribosyl)-4-imidazolecarboxamide (R04640, EC 5.3.1.16). Catalysed by phosphoribosylformimino-5-aminoimidazole carboxamide ribotide isomerase: hisA (Acin_0894).
(5) N-(5'-Phospho-D-1'-ribulosylformimino)-5-amino-1-(5''-phospho-D-ribosyl)-4-imidazolecarboxamide => D-erythro-1-(Imidazol-4-yl)glycerol 3-phosphate. N-(5'-Phospho-D-1'-ribulosylformimino)-5-amino-1-(5''-phospho-D-ribosyl)-4-imidazolecarboxamide + L-Glutamine <=> D-erythro-1-(Imidazol-4-yl)glycerol 3-phosphate + 1-(5'-Phosphoribosyl)-5-amino-4-imidazolecarboxamide + L-Glutamate (R04558, EC 4.3.2.10). Catalysed by imidazole glycerol-phosphate synthase subunit HisF: hisF (Acin_0895); imidazole glycerol-phosphate synthase subunit HisH: hisH (Acin_0893).
(6) D-erythro-1-(Imidazol-4-yl)glycerol 3-phosphate => 3-(Imidazol-4-yl)-2-oxopropyl phosphate. D-erythro-1-(Imidazol-4-yl)glycerol 3-phosphate <=> 3-(Imidazol-4-yl)-2-oxopropyl phosphate + H2O (R03457, EC 4.2.1.19). Catalysed by imidazoleglycerol-phosphate dehydratase: hisB (Acin_0892).
(7) 3-(Imidazol-4-yl)-2-oxopropyl phosphate <=> L-Histidinol phosphate. L-Histidinol phosphate + 2-Oxoglutarate <=> 3-(Imidazol-4-yl)-2-oxopropyl phosphate + L-Glutamate (R03243, EC 2.6.1.9). Catalysed by histidinol-phosphate aminotransferase: hisC (Acin_0890), hisC (Acin_0994).
(8) L-Histidinol phosphate => L-Histidinol. L-Histidinol phosphate + H2O <=> L-Histidinol + Orthophosphate (R03013, EC 3.1.3.15). Catalysed by histidinol-phosphatase (PHP family): Acin_2302.
(9) L-Histidinol => L-Histidinal. L-Histidinol + NAD+ <=> L-Histidinal + NADH + H+ (R03012, EC 1.1.1.23). Catalysed by histidinol dehydrogenase: hisD (Acin_0889).
(10) L-Histidinal => L-Histidine. L-Histidinal + H2O + NAD+ <=> L-Histidine + NADH + H+ (R01163, EC 1.1.1.23). Catalysed by histidinol dehydrogenase: hisD.

Reaction sequence 2 (genes listed for only part of it):
(1) L-Histidine => Urocanate. L-Histidine <=> Urocanate + Ammonia (R01168, EC 4.3.1.3). Catalysed by histidine ammonia-lyase: Acin_0285, hutH (Acin_0288).
(2) Urocanate => 4-Imidazolone-5-propanoate. 4-Imidazolone-5-propanoate <=> Urocanate + H2O (R02914, EC 4.2.1.49). Catalysed by urocanate hydratase: hutU (Acin_0289).
(3) 4-Imidazolone-5-propanoate => N-Formimino-L-glutamate. 4-Imidazolone-5-propanoate + H2O <=> N-Formimino-L-glutamate (R02288, EC 3.5.2.7). Catalysed by imidazolonepropionase: hutI (Acin_0290).
(4) N-Formimino-L-glutamate => N-Formyl-L-glutamate. Reaction R02286. No gene is listed for this step.
(5) N-Formyl-L-glutamate => L-Glutamate. Reaction R00525. No gene is listed for this step.
- Alternative to steps 4-5: N-Formimino-L-glutamate <=> L-Glutamate. 5-Formiminotetrahydrofolate + L-Glutamate <=> Tetrahydrofolate + N-Formimino-L-glutamate (R02287, EC 2.1.2.5). Catalysed by glutamate formiminotransferase / 5-formyltetrahydrofolate cyclo-ligase: Acin_0279.

Further reactions:
- Imidazole-4-acetaldehyde => Imidazole-4-acetate. Imidazole-4-acetaldehyde + NAD+ + H2O <=> Imidazole-4-acetate + NADH + H+ (R04065, EC 1.2.1.3). Catalysed by aldehyde dehydrogenase (NAD+): Acin_0724, Acin_2364.

The pathway described above: Histidine metabolism - Acidaminococcus intestini
KEGG pathway ain00340
Class: Metabolism > Amino acid metabolism

Modules complete in this genome:
- Histidine biosynthesis, PRPP => histidine (M00026)
- Histidine degradation, histidine => N-formiminoglutamate => glutamate (M00045)
